Galactose metabolism in Enterobacter genomosp. O

Class: Carbohydrate metabolism. Proteins placed by automatic annotation (unreviewed entries).

Member: galactokinase (EC 2.7.1.6). Genes: galK (AWI28_13610, A0A0X4ES95)
  alpha-D-galactose + ATP = alpha-D-galactose 1-phosphate + ADP + H(+) [RHEA:13553]
Member: UDP-glucose--hexose-1-phosphate uridylyltransferase (EC 2.7.7.12). Genes: AWI28_13605 (A0A0X4ESB8)
  alpha-D-galactose 1-phosphate + UDP-alpha-D-glucose = alpha-D-glucose 1-phosphate + UDP-alpha-D-galactose [RHEA:13989]
Member: UDP-glucose 4-epimerase (EC 5.1.3.2). Genes: AWI28_13600 (A0A0X4ES81)
  UDP-alpha-D-glucose = UDP-alpha-D-galactose [RHEA:22168]
